Glycosylphosphatidylinositol-anchor biosynthesis in Halopolyspora algeriensis

Class: Glycolipid biosynthesis. Proteins placed by automatic annotation (unreviewed entries).

Other members. Genes: DFQ14_112154 (A0A368VI02)
